Organism: Chromobacterium violaceum. Proteins placed by automatic annotation (unreviewed entries).

Member: long-chain-fatty-acyl-CoA reductase (EC 1.2.1.50). Genes: CBW21_02290 (A0A202BEZ1)
  a long-chain fatty aldehyde + NADP(+) + CoA = a long-chain fatty acyl-CoA + NADPH + H(+) [RHEA:15437]

Pathway: fatty acid reduction for biolumincescence (lipid metabolism) in Chromobacterium violaceum.
